Organism: Halobacteroides halobius DSM 5150. Proteins placed by automatic annotation (unreviewed entries).

Member: pyridoxal 5'-phosphate synthase (glutamine hydrolyzing) (EC 4.3.3.6). Genes: pdxS (Halha_1642, L0KAK6)
  aldehydo-D-ribose 5-phosphate + D-glyceraldehyde 3-phosphate + L-glutamine = pyridoxal 5'-phosphate + L-glutamate + phosphate + 3 H2O + H(+) [RHEA:31507]
Member: pyridoxal 5'-phosphate synthase (glutamine hydrolyzing) (EC 4.3.3.6); glutaminase (EC 3.5.1.2). Genes: pdxT (Halha_1643, L0K985)
  aldehydo-D-ribose 5-phosphate + D-glyceraldehyde 3-phosphate + L-glutamine = pyridoxal 5'-phosphate + L-glutamate + phosphate + 3 H2O + H(+) [RHEA:31507]
  L-glutamine + H2O = L-glutamate + NH4(+) [RHEA:15889]

Pathway: pyridoxal 5'-phosphate biosynthesis (cofactor biosynthesis) in Halobacteroides halobius DSM 5150.
